L-arginine biosynthesis in Scytalidium lignicola

Class: Amino-acid biosynthesis. Proteins placed by automatic annotation (unreviewed entries).

Sub-pathway: L-arginine from L-ornithine and carbamoyl phosphate
Step 3 of 3: argininosuccinate lyase (EC 4.3.2.1). Genes: B7463_g2784 (A0A3E2HK03)
  2-(N(omega)-L-arginino)succinate = fumarate + L-arginine [RHEA:24020]

Sub-pathway: N(2)-acetyl-L-ornithine from L-glutamate
Step 1 of 4: amino-acid N-acetyltransferase (EC 2.3.1.1). Genes: B7463_g664 (A0A3E2HQJ2)
  L-glutamate + acetyl-CoA = N-acetyl-L-glutamate + CoA + H(+) [RHEA:24292]

Not placed at a step:
Other members. Genes: B7463_g11786 (A0A3E2GTR1), B7463_g10613 (A0A3E2GXL1), B7463_g8990 (A0A3E2H262), B7463_g5185 (A0A3E2HDG0)
